Organism: Citrus sinensis
Source: PlantRegMap (part 3 of 4)
Method: promoter scan with the factor's binding motif, no further support

Genes with the motif in their promoter, continued:
orange1.1g041107m.g, orange1.1g042906m.g, orange1.1g011045m.g, orange1.1g048391m.g, orange1.1g016935m.g, orange1.1g002703m.g, orange1.1g031811m.g, orange1.1g035686m.g, orange1.1g046793m.g, orange1.1g011180m.g, orange1.1g017191m.g, orange1.1g002463m.g, orange1.1g033233m.g, orange1.1g032012m.g, orange1.1g003616m.g, orange1.1g026424m.g, orange1.1g045656m.g, orange1.1g032938m.g, orange1.1g023898m.g, orange1.1g037195m.g, orange1.1g038621m.g, orange1.1g001071m.g, orange1.1g000266m.g, orange1.1g019763m.g, orange1.1g009083m.g,
orange1.1g045181m.g, orange1.1g031906m.g, orange1.1g006508m.g, orange1.1g047564m.g, orange1.1g038263m.g, orange1.1g011288m.g, orange1.1g001954m.g, orange1.1g014180m.g, orange1.1g006083m.g, orange1.1g041360m.g, orange1.1g035065m.g, orange1.1g019312m.g, orange1.1g019592m.g, orange1.1g038729m.g, orange1.1g005032m.g, orange1.1g036639m.g, orange1.1g008348m.g, orange1.1g001361m.g, orange1.1g025212m.g, orange1.1g047775m.g, orange1.1g009631m.g, orange1.1g035600m.g, orange1.1g038852m.g, orange1.1g000202m.g, orange1.1g048213m.g,
orange1.1g011146m.g, orange1.1g002918m.g, orange1.1g038694m.g, orange1.1g043272m.g, orange1.1g025468m.g, orange1.1g028615m.g, orange1.1g041424m.g, orange1.1g044051m.g, orange1.1g039064m.g, orange1.1g043716m.g, orange1.1g028753m.g, orange1.1g007099m.g, orange1.1g006486m.g, orange1.1g039362m.g, orange1.1g009840m.g, orange1.1g044604m.g, orange1.1g041373m.g, orange1.1g008200m.g, orange1.1g012463m.g, orange1.1g005693m.g, orange1.1g041798m.g, orange1.1g004313m.g, orange1.1g047830m.g, orange1.1g048788m.g, orange1.1g047297m.g,
orange1.1g004183m.g, orange1.1g044308m.g, orange1.1g042352m.g, orange1.1g004016m.g, orange1.1g047888m.g, orange1.1g020299m.g, orange1.1g006838m.g, orange1.1g042913m.g, orange1.1g045199m.g, orange1.1g014184m.g, orange1.1g011238m.g, orange1.1g047719m.g, orange1.1g030910m.g, orange1.1g031049m.g, orange1.1g001895m.g, orange1.1g005226m.g, orange1.1g034144m.g, orange1.1g041949m.g, orange1.1g026043m.g, orange1.1g001070m.g, orange1.1g043612m.g, orange1.1g023146m.g, orange1.1g047256m.g, orange1.1g004318m.g, orange1.1g040055m.g,
orange1.1g021470m.g, orange1.1g010289m.g, orange1.1g018689m.g, orange1.1g034769m.g, orange1.1g042959m.g, orange1.1g021552m.g, orange1.1g030036m.g, orange1.1g032118m.g, orange1.1g006678m.g, orange1.1g008127m.g, orange1.1g023715m.g, orange1.1g043506m.g, orange1.1g038782m.g, orange1.1g044113m.g, orange1.1g024656m.g, orange1.1g017827m.g, orange1.1g007886m.g, orange1.1g005691m.g, orange1.1g047737m.g, orange1.1g016608m.g, orange1.1g035994m.g, orange1.1g036103m.g, orange1.1g000533m.g, orange1.1g020987m.g, orange1.1g040168m.g,
orange1.1g020883m.g, orange1.1g035488m.g, orange1.1g008882m.g, orange1.1g042319m.g, orange1.1g013153m.g, orange1.1g047341m.g, orange1.1g018224m.g, orange1.1g047850m.g, orange1.1g037583m.g, orange1.1g000407m.g, orange1.1g023930m.g, orange1.1g019980m.g, orange1.1g030487m.g, orange1.1g035311m.g, orange1.1g041400m.g, orange1.1g014942m.g, orange1.1g019726m.g, orange1.1g037991m.g, orange1.1g005448m.g, orange1.1g036586m.g, orange1.1g001276m.g, orange1.1g042035m.g, orange1.1g019375m.g, orange1.1g024820m.g, orange1.1g018990m.g,
orange1.1g041778m.g, orange1.1g028800m.g, orange1.1g004567m.g, orange1.1g015040m.g, orange1.1g023716m.g, orange1.1g020146m.g, orange1.1g012250m.g, orange1.1g013259m.g, orange1.1g027094m.g, orange1.1g028921m.g, orange1.1g037563m.g, orange1.1g040890m.g, orange1.1g027519m.g, orange1.1g033488m.g, orange1.1g038943m.g, orange1.1g006014m.g, orange1.1g034452m.g, orange1.1g039857m.g, orange1.1g020288m.g, orange1.1g013407m.g, orange1.1g021316m.g, orange1.1g035839m.g, orange1.1g038679m.g, orange1.1g012562m.g, orange1.1g033202m.g,
orange1.1g010441m.g, orange1.1g004188m.g, orange1.1g004283m.g, orange1.1g038710m.g, orange1.1g044188m.g, orange1.1g047388m.g, orange1.1g042378m.g, orange1.1g039914m.g, orange1.1g047307m.g, orange1.1g008230m.g, orange1.1g018799m.g, orange1.1g021088m.g, orange1.1g011848m.g, orange1.1g040792m.g, orange1.1g003844m.g, orange1.1g008089m.g, orange1.1g041556m.g, orange1.1g017251m.g, orange1.1g007785m.g, orange1.1g002763m.g, orange1.1g010478m.g, orange1.1g009653m.g, orange1.1g029387m.g, orange1.1g048324m.g, orange1.1g037204m.g,
orange1.1g018472m.g, orange1.1g007938m.g, orange1.1g009680m.g, orange1.1g031308m.g, orange1.1g034487m.g, orange1.1g012093m.g, orange1.1g005092m.g, orange1.1g040450m.g, orange1.1g030288m.g, orange1.1g009805m.g, orange1.1g045110m.g, orange1.1g011622m.g, orange1.1g043163m.g, orange1.1g031728m.g, orange1.1g033081m.g, orange1.1g039835m.g, orange1.1g045760m.g, orange1.1g015042m.g, orange1.1g011702m.g, orange1.1g010086m.g, orange1.1g029249m.g, orange1.1g039249m.g, orange1.1g014262m.g, orange1.1g045840m.g, orange1.1g022165m.g,
orange1.1g027503m.g, orange1.1g008312m.g, orange1.1g010261m.g, orange1.1g028699m.g, orange1.1g020921m.g, orange1.1g037848m.g, orange1.1g018623m.g, orange1.1g038528m.g, orange1.1g046946m.g, orange1.1g044635m.g, orange1.1g045417m.g, orange1.1g001920m.g, orange1.1g019236m.g, orange1.1g025794m.g, orange1.1g046993m.g, orange1.1g035437m.g, orange1.1g029676m.g, orange1.1g008827m.g, orange1.1g034916m.g, orange1.1g018802m.g, orange1.1g041445m.g, orange1.1g004974m.g, orange1.1g005735m.g, orange1.1g010782m.g, orange1.1g007084m.g,
orange1.1g044122m.g, orange1.1g026596m.g, orange1.1g007744m.g, orange1.1g038603m.g, orange1.1g048507m.g, orange1.1g022849m.g, orange1.1g042908m.g, orange1.1g044066m.g, orange1.1g023626m.g, orange1.1g046265m.g, orange1.1g022386m.g, orange1.1g037427m.g, orange1.1g004120m.g, orange1.1g036998m.g, orange1.1g036813m.g, orange1.1g035862m.g, orange1.1g024847m.g, orange1.1g002976m.g, orange1.1g045924m.g, orange1.1g019011m.g, orange1.1g038780m.g, orange1.1g039688m.g, orange1.1g023601m.g, orange1.1g020219m.g, orange1.1g025876m.g,
orange1.1g039454m.g, orange1.1g030450m.g, orange1.1g047434m.g, orange1.1g036705m.g, orange1.1g019869m.g, orange1.1g027567m.g, orange1.1g039120m.g, orange1.1g025497m.g, orange1.1g042083m.g, orange1.1g046328m.g, orange1.1g044367m.g, orange1.1g040003m.g, orange1.1g036921m.g, orange1.1g002128m.g, orange1.1g041058m.g, orange1.1g014300m.g, orange1.1g015522m.g, orange1.1g007203m.g, orange1.1g046862m.g, orange1.1g004035m.g, orange1.1g043923m.g, orange1.1g016458m.g, orange1.1g031347m.g, orange1.1g008550m.g, orange1.1g003071m.g,
orange1.1g018307m.g, orange1.1g042759m.g, orange1.1g046405m.g, orange1.1g037238m.g, orange1.1g020916m.g, orange1.1g006762m.g, orange1.1g007409m.g, orange1.1g033513m.g, orange1.1g035711m.g, orange1.1g043706m.g, orange1.1g015203m.g, orange1.1g037754m.g, orange1.1g008078m.g, orange1.1g022936m.g, orange1.1g011776m.g, orange1.1g038774m.g, orange1.1g019623m.g, orange1.1g042170m.g, orange1.1g030077m.g, orange1.1g024581m.g, orange1.1g032151m.g, orange1.1g034514m.g, orange1.1g018156m.g, orange1.1g031338m.g, orange1.1g002115m.g,
orange1.1g011616m.g, orange1.1g037290m.g, orange1.1g014230m.g, orange1.1g043833m.g, orange1.1g005237m.g, orange1.1g039238m.g, orange1.1g019604m.g, orange1.1g000379m.g, orange1.1g047338m.g, orange1.1g010140m.g, orange1.1g027259m.g, orange1.1g034483m.g, orange1.1g039173m.g, orange1.1g012793m.g, orange1.1g018517m.g, orange1.1g032319m.g, orange1.1g023137m.g, orange1.1g000301m.g, orange1.1g012353m.g, orange1.1g003417m.g, orange1.1g006994m.g, orange1.1g000659m.g, orange1.1g016306m.g, orange1.1g041125m.g, orange1.1g047522m.g,
orange1.1g014882m.g, orange1.1g037094m.g, orange1.1g037923m.g, orange1.1g035738m.g, orange1.1g000859m.g, orange1.1g005187m.g, orange1.1g026499m.g, orange1.1g038049m.g, orange1.1g029174m.g, orange1.1g008104m.g, orange1.1g047675m.g, orange1.1g023196m.g, orange1.1g043421m.g, orange1.1g008815m.g, orange1.1g004252m.g, orange1.1g019705m.g, orange1.1g022713m.g, orange1.1g025697m.g, orange1.1g028148m.g, orange1.1g009984m.g, orange1.1g010349m.g, orange1.1g031656m.g, orange1.1g030170m.g, orange1.1g045238m.g, orange1.1g043062m.g,
orange1.1g006821m.g, orange1.1g015500m.g, orange1.1g036560m.g, orange1.1g018605m.g, orange1.1g045717m.g, orange1.1g023402m.g, orange1.1g042312m.g, orange1.1g024580m.g, orange1.1g032371m.g, orange1.1g017035m.g, orange1.1g040936m.g, orange1.1g037753m.g, orange1.1g021693m.g, orange1.1g041078m.g, orange1.1g048201m.g, orange1.1g036310m.g, orange1.1g042007m.g, orange1.1g016078m.g, orange1.1g040657m.g, orange1.1g010403m.g, orange1.1g017406m.g, orange1.1g035459m.g, orange1.1g047658m.g, orange1.1g020613m.g, orange1.1g011805m.g,
orange1.1g013227m.g, orange1.1g010062m.g, orange1.1g014979m.g, orange1.1g040115m.g, orange1.1g004680m.g, orange1.1g024089m.g, orange1.1g042945m.g, orange1.1g042910m.g, orange1.1g017978m.g, orange1.1g009077m.g, orange1.1g004849m.g, orange1.1g012260m.g, orange1.1g033126m.g, orange1.1g013322m.g, orange1.1g045643m.g, orange1.1g024064m.g, orange1.1g048728m.g, orange1.1g017390m.g, orange1.1g004471m.g, orange1.1g044374m.g, orange1.1g036429m.g, orange1.1g010816m.g, orange1.1g009986m.g, orange1.1g005545m.g, orange1.1g007950m.g,
orange1.1g017348m.g, orange1.1g041787m.g, orange1.1g008203m.g, orange1.1g023866m.g, orange1.1g041198m.g, orange1.1g015807m.g, orange1.1g038770m.g, orange1.1g044226m.g, orange1.1g044822m.g, orange1.1g009149m.g, orange1.1g000217m.g, orange1.1g005908m.g, orange1.1g027525m.g, orange1.1g015516m.g, orange1.1g001284m.g, orange1.1g040222m.g, orange1.1g004722m.g, orange1.1g045940m.g, orange1.1g045672m.g, orange1.1g005662m.g, orange1.1g042149m.g, orange1.1g013416m.g, orange1.1g026855m.g, orange1.1g045688m.g, orange1.1g010455m.g,
orange1.1g041866m.g, orange1.1g026976m.g, orange1.1g032472m.g, orange1.1g025043m.g, orange1.1g014449m.g, orange1.1g023978m.g, orange1.1g046530m.g, orange1.1g041771m.g, orange1.1g015207m.g, orange1.1g020268m.g, orange1.1g030550m.g, orange1.1g012077m.g, orange1.1g037849m.g, orange1.1g036806m.g, orange1.1g024869m.g, orange1.1g005859m.g, orange1.1g019113m.g, orange1.1g006454m.g, orange1.1g045556m.g, orange1.1g047163m.g, orange1.1g028132m.g, orange1.1g048642m.g, orange1.1g048637m.g, orange1.1g046882m.g, orange1.1g036449m.g,
orange1.1g031851m.g, orange1.1g039796m.g, orange1.1g045863m.g, orange1.1g001656m.g, orange1.1g046979m.g, orange1.1g026312m.g, orange1.1g021866m.g, orange1.1g029315m.g, orange1.1g012068m.g, orange1.1g036531m.g, orange1.1g006103m.g, orange1.1g013641m.g, orange1.1g031903m.g, orange1.1g000112m.g, orange1.1g044737m.g, orange1.1g030030m.g, orange1.1g034694m.g, orange1.1g046360m.g, orange1.1g048605m.g, orange1.1g039446m.g, orange1.1g008004m.g, orange1.1g048718m.g, orange1.1g018368m.g, orange1.1g004340m.g, orange1.1g021656m.g,
orange1.1g040544m.g, orange1.1g042361m.g, orange1.1g048706m.g, orange1.1g045536m.g, orange1.1g047475m.g, orange1.1g039426m.g, orange1.1g013672m.g, orange1.1g001054m.g, orange1.1g025437m.g, orange1.1g034545m.g, orange1.1g014248m.g, orange1.1g016585m.g, orange1.1g015269m.g, orange1.1g018215m.g, orange1.1g015342m.g, orange1.1g000123m.g, orange1.1g036865m.g, orange1.1g019268m.g, orange1.1g018965m.g, orange1.1g010182m.g, orange1.1g024114m.g, orange1.1g048372m.g, orange1.1g045836m.g, orange1.1g021111m.g, orange1.1g017777m.g,
orange1.1g037347m.g, orange1.1g006097m.g, orange1.1g017322m.g, orange1.1g040920m.g, orange1.1g013628m.g, orange1.1g041784m.g, orange1.1g034808m.g, orange1.1g039972m.g, orange1.1g008122m.g, orange1.1g044619m.g, orange1.1g024892m.g, orange1.1g008011m.g, orange1.1g046562m.g, orange1.1g000848m.g, orange1.1g011030m.g, orange1.1g013697m.g, orange1.1g010001m.g, orange1.1g029809m.g, orange1.1g006819m.g, orange1.1g029215m.g, orange1.1g039864m.g, orange1.1g042459m.g, orange1.1g013226m.g, orange1.1g008110m.g, orange1.1g036104m.g,
orange1.1g035957m.g, orange1.1g017634m.g, orange1.1g040794m.g, orange1.1g032847m.g, orange1.1g016596m.g, orange1.1g002089m.g, orange1.1g009920m.g, orange1.1g030191m.g, orange1.1g019471m.g, orange1.1g045962m.g, orange1.1g047042m.g, orange1.1g004637m.g, orange1.1g034165m.g, orange1.1g036028m.g, orange1.1g002031m.g, orange1.1g035779m.g, orange1.1g031369m.g, orange1.1g035855m.g, orange1.1g005368m.g, orange1.1g008631m.g, orange1.1g018242m.g, orange1.1g045867m.g, orange1.1g017911m.g, orange1.1g029444m.g, orange1.1g033033m.g,
orange1.1g015838m.g, orange1.1g040585m.g, orange1.1g036707m.g, orange1.1g003392m.g, orange1.1g007522m.g, orange1.1g030692m.g, orange1.1g026591m.g, orange1.1g042431m.g, orange1.1g022829m.g, orange1.1g037321m.g, orange1.1g046418m.g, orange1.1g010751m.g, orange1.1g035324m.g, orange1.1g003600m.g, orange1.1g007116m.g, orange1.1g047827m.g, orange1.1g011482m.g, orange1.1g003973m.g, orange1.1g021734m.g, orange1.1g042905m.g, orange1.1g000555m.g, orange1.1g021140m.g, orange1.1g041868m.g, orange1.1g041252m.g, orange1.1g046939m.g,
orange1.1g010101m.g, orange1.1g029228m.g, orange1.1g008331m.g, orange1.1g045000m.g, orange1.1g013455m.g, orange1.1g031837m.g, orange1.1g015560m.g, orange1.1g041420m.g, orange1.1g041553m.g, orange1.1g047248m.g, orange1.1g008033m.g, orange1.1g011718m.g, orange1.1g010500m.g, orange1.1g024948m.g, orange1.1g017043m.g, orange1.1g028099m.g, orange1.1g039618m.g, orange1.1g019949m.g, orange1.1g007385m.g, orange1.1g001001m.g, orange1.1g031462m.g, orange1.1g001975m.g, orange1.1g048400m.g, orange1.1g037480m.g, orange1.1g012242m.g,
orange1.1g033825m.g, orange1.1g016232m.g, orange1.1g021733m.g, orange1.1g015910m.g, orange1.1g000138m.g, orange1.1g007291m.g, orange1.1g044749m.g, orange1.1g036889m.g, orange1.1g042351m.g, orange1.1g000442m.g, orange1.1g020104m.g, orange1.1g035494m.g, orange1.1g041508m.g, orange1.1g043111m.g, orange1.1g037785m.g, orange1.1g004784m.g, orange1.1g015330m.g, orange1.1g001917m.g, orange1.1g012387m.g, orange1.1g026047m.g, orange1.1g037149m.g, orange1.1g034405m.g, orange1.1g040529m.g, orange1.1g038956m.g, orange1.1g009234m.g,
orange1.1g013629m.g, orange1.1g046664m.g, orange1.1g010193m.g, orange1.1g002048m.g, orange1.1g002417m.g, orange1.1g022492m.g, orange1.1g036968m.g, orange1.1g030323m.g, orange1.1g000920m.g, orange1.1g002868m.g, orange1.1g013795m.g, orange1.1g044660m.g, orange1.1g005862m.g, orange1.1g039469m.g, orange1.1g039549m.g, orange1.1g036479m.g, orange1.1g006525m.g, orange1.1g041518m.g, orange1.1g019204m.g, orange1.1g008624m.g, orange1.1g030533m.g, orange1.1g016580m.g, orange1.1g022657m.g, orange1.1g035430m.g, orange1.1g020273m.g,
orange1.1g027956m.g, orange1.1g035627m.g, orange1.1g025276m.g, orange1.1g019459m.g, orange1.1g020690m.g, orange1.1g013401m.g, orange1.1g038972m.g, orange1.1g021941m.g, orange1.1g010316m.g, orange1.1g010458m.g, orange1.1g025542m.g, orange1.1g011961m.g, orange1.1g012686m.g, orange1.1g018897m.g, orange1.1g046560m.g, orange1.1g026345m.g, orange1.1g003047m.g, orange1.1g034441m.g, orange1.1g038992m.g, orange1.1g037733m.g, orange1.1g036232m.g, orange1.1g001010m.g, orange1.1g002321m.g, orange1.1g037469m.g, orange1.1g000507m.g,
orange1.1g000464m.g, orange1.1g003190m.g, orange1.1g010064m.g, orange1.1g020040m.g, orange1.1g012289m.g, orange1.1g036599m.g, orange1.1g034432m.g, orange1.1g009648m.g, orange1.1g010735m.g, orange1.1g035088m.g, orange1.1g045256m.g, orange1.1g040296m.g, orange1.1g019848m.g, orange1.1g047571m.g, orange1.1g036087m.g, orange1.1g036091m.g, orange1.1g006770m.g, orange1.1g014846m.g, orange1.1g040816m.g, orange1.1g003005m.g, orange1.1g014281m.g, orange1.1g001557m.g, orange1.1g016108m.g, orange1.1g038842m.g, orange1.1g039386m.g,
orange1.1g024630m.g, orange1.1g009612m.g, orange1.1g043874m.g, orange1.1g008210m.g, orange1.1g006047m.g, orange1.1g012904m.g, orange1.1g031440m.g, orange1.1g048740m.g, orange1.1g019454m.g, orange1.1g027495m.g, orange1.1g045708m.g, orange1.1g010928m.g, orange1.1g008933m.g, orange1.1g001390m.g, orange1.1g005620m.g, orange1.1g028276m.g, orange1.1g030415m.g, orange1.1g032422m.g, orange1.1g029424m.g, orange1.1g007050m.g, orange1.1g046787m.g, orange1.1g034449m.g, orange1.1g034387m.g, orange1.1g017089m.g, orange1.1g011099m.g,
orange1.1g044502m.g, orange1.1g000370m.g, orange1.1g014818m.g, orange1.1g010639m.g, orange1.1g031459m.g, orange1.1g002759m.g, orange1.1g007087m.g, orange1.1g004829m.g, orange1.1g005936m.g, orange1.1g025458m.g, orange1.1g016117m.g, orange1.1g041454m.g, orange1.1g038592m.g, orange1.1g048803m.g, orange1.1g013474m.g, orange1.1g017816m.g, orange1.1g038833m.g, orange1.1g018272m.g, orange1.1g046451m.g, orange1.1g039882m.g, orange1.1g009039m.g, orange1.1g043681m.g, orange1.1g039909m.g, orange1.1g018306m.g, orange1.1g039456m.g,
orange1.1g025106m.g, orange1.1g002379m.g, orange1.1g034709m.g, orange1.1g002459m.g, orange1.1g002471m.g, orange1.1g046049m.g, orange1.1g030208m.g, orange1.1g040841m.g, orange1.1g013863m.g, orange1.1g012334m.g, orange1.1g027186m.g, orange1.1g001882m.g, orange1.1g019833m.g, orange1.1g006491m.g, orange1.1g035753m.g, orange1.1g028487m.g, orange1.1g025025m.g, orange1.1g036905m.g, orange1.1g002168m.g, orange1.1g036140m.g, orange1.1g009330m.g, orange1.1g019043m.g, orange1.1g044724m.g, orange1.1g018760m.g, orange1.1g023739m.g,
orange1.1g037958m.g, orange1.1g016106m.g, orange1.1g009513m.g, orange1.1g038665m.g, orange1.1g034304m.g, orange1.1g040481m.g, orange1.1g037947m.g, orange1.1g002882m.g, orange1.1g009720m.g, orange1.1g003345m.g, orange1.1g013534m.g, orange1.1g000856m.g, orange1.1g023815m.g, orange1.1g048204m.g, orange1.1g018776m.g, orange1.1g005035m.g, orange1.1g035649m.g, orange1.1g048085m.g, orange1.1g021202m.g, orange1.1g000901m.g, orange1.1g031826m.g, orange1.1g047365m.g, orange1.1g007492m.g, orange1.1g036592m.g, orange1.1g028031m.g,
orange1.1g048552m.g, orange1.1g016651m.g, orange1.1g011528m.g, orange1.1g047022m.g, orange1.1g046922m.g, orange1.1g047736m.g, orange1.1g013352m.g, orange1.1g036753m.g, orange1.1g040777m.g, orange1.1g027358m.g, orange1.1g045987m.g, orange1.1g044593m.g, orange1.1g017146m.g, orange1.1g048453m.g, orange1.1g003250m.g, orange1.1g038882m.g, orange1.1g038538m.g, orange1.1g001142m.g, orange1.1g015967m.g, orange1.1g034295m.g, orange1.1g044649m.g, orange1.1g025673m.g, orange1.1g036277m.g, orange1.1g011991m.g, orange1.1g045300m.g,
orange1.1g044150m.g, orange1.1g001383m.g, orange1.1g044680m.g, orange1.1g019261m.g, orange1.1g025718m.g, orange1.1g034591m.g, orange1.1g029962m.g, orange1.1g010456m.g, orange1.1g046448m.g, orange1.1g013464m.g, orange1.1g007532m.g, orange1.1g007428m.g, orange1.1g006835m.g, orange1.1g048653m.g, orange1.1g035972m.g, orange1.1g041179m.g, orange1.1g040875m.g, orange1.1g000966m.g, orange1.1g042242m.g, orange1.1g026777m.g, orange1.1g005190m.g, orange1.1g006450m.g, orange1.1g025809m.g, orange1.1g042099m.g, orange1.1g008783m.g,
orange1.1g032158m.g, orange1.1g017171m.g, orange1.1g014204m.g, orange1.1g007755m.g, orange1.1g027254m.g, orange1.1g047411m.g, orange1.1g042178m.g, orange1.1g047577m.g, orange1.1g023278m.g, orange1.1g022048m.g, orange1.1g018495m.g, orange1.1g015179m.g, orange1.1g031191m.g, orange1.1g032108m.g, orange1.1g001859m.g, orange1.1g032236m.g, orange1.1g026446m.g, orange1.1g022032m.g, orange1.1g047720m.g, orange1.1g020832m.g, orange1.1g003492m.g, orange1.1g025429m.g, orange1.1g044471m.g, orange1.1g005754m.g, orange1.1g041510m.g,
orange1.1g035312m.g, orange1.1g032187m.g, orange1.1g043378m.g, orange1.1g021081m.g, orange1.1g003853m.g, orange1.1g001053m.g, orange1.1g024367m.g, orange1.1g018326m.g, orange1.1g020831m.g, orange1.1g030188m.g, orange1.1g035718m.g, orange1.1g034422m.g, orange1.1g002407m.g, orange1.1g045349m.g, orange1.1g030594m.g, orange1.1g005968m.g, orange1.1g024539m.g, orange1.1g011319m.g, orange1.1g037839m.g, orange1.1g037652m.g, orange1.1g042460m.g, orange1.1g026254m.g, orange1.1g016426m.g, orange1.1g006204m.g, orange1.1g008367m.g,
orange1.1g017855m.g, orange1.1g005747m.g, orange1.1g017514m.g, orange1.1g043169m.g, orange1.1g048759m.g, orange1.1g002964m.g, orange1.1g037025m.g, orange1.1g006724m.g, orange1.1g037960m.g, orange1.1g041994m.g, orange1.1g014038m.g, orange1.1g030668m.g, orange1.1g039444m.g, orange1.1g006099m.g, orange1.1g021063m.g, orange1.1g011218m.g, orange1.1g046757m.g, orange1.1g045858m.g, orange1.1g008108m.g, orange1.1g047971m.g, orange1.1g023334m.g, orange1.1g039351m.g, orange1.1g017118m.g, orange1.1g002378m.g, orange1.1g021305m.g,
orange1.1g042340m.g, orange1.1g045873m.g, orange1.1g031006m.g, orange1.1g004200m.g, orange1.1g000703m.g, orange1.1g008741m.g, orange1.1g035295m.g, orange1.1g009501m.g, orange1.1g000726m.g, orange1.1g039766m.g, orange1.1g022058m.g, orange1.1g033240m.g, orange1.1g033971m.g, orange1.1g017036m.g, orange1.1g007142m.g, orange1.1g015158m.g, orange1.1g036561m.g, orange1.1g034038m.g, orange1.1g016305m.g, orange1.1g028812m.g, orange1.1g019538m.g, orange1.1g022516m.g, orange1.1g019307m.g, orange1.1g005126m.g, orange1.1g018547m.g,
orange1.1g020124m.g, orange1.1g031888m.g, orange1.1g006592m.g, orange1.1g038214m.g, orange1.1g032549m.g, orange1.1g047429m.g, orange1.1g036719m.g, orange1.1g032701m.g, orange1.1g009014m.g, orange1.1g030695m.g, orange1.1g036978m.g, orange1.1g008254m.g, orange1.1g042183m.g, orange1.1g043383m.g, orange1.1g035040m.g, orange1.1g011016m.g, orange1.1g008695m.g, orange1.1g025612m.g, orange1.1g019619m.g, orange1.1g047872m.g, orange1.1g026346m.g, orange1.1g036570m.g, orange1.1g015456m.g, orange1.1g002866m.g, orange1.1g041443m.g,
orange1.1g033004m.g, orange1.1g032175m.g, orange1.1g002670m.g, orange1.1g015822m.g, orange1.1g041547m.g, orange1.1g013651m.g, orange1.1g002112m.g, orange1.1g045035m.g, orange1.1g021475m.g, orange1.1g007579m.g, orange1.1g045251m.g, orange1.1g014094m.g, orange1.1g042451m.g, orange1.1g012255m.g, orange1.1g038063m.g, orange1.1g040455m.g, orange1.1g023517m.g, orange1.1g037057m.g, orange1.1g014202m.g, orange1.1g009253m.g, orange1.1g008336m.g, orange1.1g034340m.g, orange1.1g045278m.g, orange1.1g008404m.g, orange1.1g025910m.g,
orange1.1g014334m.g, orange1.1g002758m.g, orange1.1g048191m.g, orange1.1g041802m.g, orange1.1g003224m.g, orange1.1g022190m.g, orange1.1g048581m.g, orange1.1g006376m.g, orange1.1g011807m.g, orange1.1g001767m.g, orange1.1g026811m.g, orange1.1g017934m.g, orange1.1g021099m.g, orange1.1g006664m.g, orange1.1g022468m.g, orange1.1g036030m.g, orange1.1g042356m.g, orange1.1g042657m.g, orange1.1g038120m.g, orange1.1g015743m.g, orange1.1g007452m.g, orange1.1g016781m.g, orange1.1g000343m.g, orange1.1g032555m.g, orange1.1g019098m.g,
orange1.1g021220m.g, orange1.1g042101m.g, orange1.1g019529m.g, orange1.1g022710m.g, orange1.1g040769m.g, orange1.1g020841m.g, orange1.1g000568m.g, orange1.1g019608m.g, orange1.1g048534m.g, orange1.1g028624m.g, orange1.1g041936m.g, orange1.1g012213m.g, orange1.1g038485m.g, orange1.1g021471m.g, orange1.1g003041m.g, orange1.1g006648m.g, orange1.1g002842m.g, orange1.1g001719m.g, orange1.1g006962m.g, orange1.1g033493m.g, orange1.1g012489m.g, orange1.1g014353m.g, orange1.1g019647m.g, orange1.1g017574m.g, orange1.1g002901m.g,
orange1.1g043313m.g, orange1.1g044811m.g, orange1.1g044657m.g, orange1.1g031493m.g, orange1.1g009283m.g, orange1.1g037779m.g, orange1.1g035998m.g, orange1.1g041099m.g, orange1.1g040621m.g, orange1.1g008287m.g, orange1.1g036056m.g, orange1.1g017844m.g, orange1.1g046893m.g, orange1.1g036534m.g, orange1.1g027634m.g, orange1.1g009412m.g, orange1.1g036246m.g, orange1.1g044930m.g, orange1.1g034316m.g, orange1.1g011226m.g, orange1.1g035580m.g, orange1.1g000866m.g, orange1.1g000809m.g, orange1.1g040203m.g, orange1.1g000602m.g,
orange1.1g034099m.g, orange1.1g004517m.g, orange1.1g035523m.g, orange1.1g011518m.g, orange1.1g032309m.g, orange1.1g046813m.g, orange1.1g022427m.g, orange1.1g023357m.g, orange1.1g016237m.g, orange1.1g036243m.g, orange1.1g033237m.g, orange1.1g001835m.g, orange1.1g005922m.g, orange1.1g011125m.g, orange1.1g039922m.g, orange1.1g033805m.g, orange1.1g015340m.g, orange1.1g014344m.g, orange1.1g017703m.g, orange1.1g042717m.g, orange1.1g033826m.g, orange1.1g011820m.g, orange1.1g043591m.g, orange1.1g034997m.g, orange1.1g040513m.g,
orange1.1g035563m.g, orange1.1g018137m.g, orange1.1g031225m.g, orange1.1g000141m.g, orange1.1g014634m.g, orange1.1g033782m.g, orange1.1g036710m.g, orange1.1g048141m.g, orange1.1g031460m.g, orange1.1g019184m.g, orange1.1g003406m.g, orange1.1g013930m.g, orange1.1g005474m.g, orange1.1g010590m.g, orange1.1g042861m.g, orange1.1g028344m.g, orange1.1g001156m.g, orange1.1g007792m.g, orange1.1g029463m.g, orange1.1g037739m.g, orange1.1g035848m.g, orange1.1g011048m.g, orange1.1g029127m.g, orange1.1g045411m.g, orange1.1g014897m.g,
orange1.1g032886m.g, orange1.1g006234m.g, orange1.1g024428m.g, orange1.1g003581m.g, orange1.1g021924m.g, orange1.1g004940m.g, orange1.1g034426m.g, orange1.1g015832m.g, orange1.1g020766m.g, orange1.1g022332m.g, orange1.1g040756m.g, orange1.1g017503m.g, orange1.1g033468m.g, orange1.1g001118m.g, orange1.1g048070m.g, orange1.1g046181m.g, orange1.1g043965m.g, orange1.1g016045m.g, orange1.1g047535m.g, orange1.1g021164m.g, orange1.1g012251m.g, orange1.1g048506m.g, orange1.1g029090m.g, orange1.1g015878m.g, orange1.1g012781m.g,
orange1.1g048158m.g, orange1.1g011352m.g, orange1.1g007586m.g, orange1.1g008187m.g, orange1.1g028975m.g, orange1.1g016751m.g, orange1.1g013658m.g, orange1.1g033236m.g, orange1.1g011851m.g, orange1.1g001680m.g, orange1.1g039949m.g, orange1.1g045479m.g, orange1.1g030941m.g, orange1.1g046789m.g, orange1.1g029105m.g, orange1.1g008799m.g, orange1.1g046124m.g, orange1.1g005654m.g, orange1.1g043147m.g, orange1.1g031518m.g, orange1.1g011012m.g, orange1.1g012278m.g, orange1.1g002522m.g, orange1.1g043195m.g, orange1.1g024420m.g,
orange1.1g043885m.g, orange1.1g007148m.g, orange1.1g006091m.g, orange1.1g029669m.g, orange1.1g003704m.g, orange1.1g008408m.g, orange1.1g036975m.g, orange1.1g030304m.g, orange1.1g041627m.g, orange1.1g007701m.g, orange1.1g023089m.g, orange1.1g042519m.g, orange1.1g045292m.g, orange1.1g025777m.g, orange1.1g036787m.g, orange1.1g028872m.g, orange1.1g020211m.g, orange1.1g021241m.g, orange1.1g033064m.g, orange1.1g020109m.g, orange1.1g011752m.g, orange1.1g048302m.g, orange1.1g017955m.g, orange1.1g014374m.g, orange1.1g007498m.g,
orange1.1g024106m.g, orange1.1g028581m.g, orange1.1g026374m.g, orange1.1g039035m.g, orange1.1g047858m.g, orange1.1g033497m.g, orange1.1g011758m.g, orange1.1g010592m.g, orange1.1g002745m.g, orange1.1g048382m.g, orange1.1g008458m.g, orange1.1g007843m.g, orange1.1g000855m.g, orange1.1g047404m.g, orange1.1g016815m.g, orange1.1g036403m.g, orange1.1g014705m.g, orange1.1g042640m.g, orange1.1g004792m.g, orange1.1g039947m.g, orange1.1g045722m.g, orange1.1g009759m.g, orange1.1g015094m.g, orange1.1g032744m.g, orange1.1g023491m.g,
orange1.1g037937m.g, orange1.1g024226m.g, orange1.1g033334m.g, orange1.1g039282m.g, orange1.1g016972m.g, orange1.1g037430m.g, orange1.1g005834m.g, orange1.1g022883m.g, orange1.1g046244m.g, orange1.1g018668m.g, orange1.1g014413m.g, orange1.1g028776m.g, orange1.1g043862m.g, orange1.1g022485m.g, orange1.1g012984m.g, orange1.1g025919m.g, orange1.1g037698m.g, orange1.1g033715m.g, orange1.1g036649m.g, orange1.1g000951m.g, orange1.1g043861m.g, orange1.1g035378m.g, orange1.1g012967m.g, orange1.1g027163m.g, orange1.1g006862m.g,
orange1.1g037938m.g, orange1.1g010699m.g, orange1.1g010051m.g, orange1.1g032655m.g, orange1.1g010504m.g, orange1.1g031105m.g, orange1.1g040879m.g, orange1.1g005570m.g, orange1.1g015533m.g, orange1.1g038201m.g, orange1.1g029689m.g, orange1.1g021279m.g, orange1.1g023847m.g, orange1.1g006053m.g, orange1.1g046719m.g, orange1.1g000232m.g, orange1.1g041740m.g, orange1.1g008538m.g, orange1.1g038884m.g, orange1.1g042725m.g, orange1.1g031573m.g, orange1.1g015827m.g, orange1.1g001701m.g, orange1.1g005214m.g, orange1.1g031610m.g,
orange1.1g011939m.g, orange1.1g032822m.g, orange1.1g001697m.g, orange1.1g001018m.g, orange1.1g011333m.g, orange1.1g017894m.g, orange1.1g009168m.g, orange1.1g037318m.g, orange1.1g007073m.g, orange1.1g011493m.g, orange1.1g043122m.g, orange1.1g024994m.g, orange1.1g038688m.g, orange1.1g004245m.g, orange1.1g048742m.g, orange1.1g039772m.g, orange1.1g014548m.g, orange1.1g016140m.g, orange1.1g013565m.g, orange1.1g046773m.g, orange1.1g002273m.g, orange1.1g016521m.g, orange1.1g023107m.g, orange1.1g032017m.g, orange1.1g021802m.g,
orange1.1g041681m.g, orange1.1g024640m.g, orange1.1g046165m.g, orange1.1g013940m.g, orange1.1g033661m.g, orange1.1g033961m.g, orange1.1g045484m.g, orange1.1g044157m.g, orange1.1g019911m.g, orange1.1g020174m.g, orange1.1g045196m.g, orange1.1g006045m.g, orange1.1g013535m.g, orange1.1g004527m.g, orange1.1g043136m.g, orange1.1g046319m.g, orange1.1g032342m.g, orange1.1g011889m.g, orange1.1g039898m.g, orange1.1g039981m.g, orange1.1g039128m.g, orange1.1g037551m.g, orange1.1g013647m.g, orange1.1g012688m.g, orange1.1g011191m.g,
orange1.1g007518m.g, orange1.1g033166m.g, orange1.1g044168m.g, orange1.1g009022m.g, orange1.1g004639m.g, orange1.1g039756m.g, orange1.1g028962m.g, orange1.1g003321m.g, orange1.1g021826m.g, orange1.1g000715m.g, orange1.1g037001m.g, orange1.1g011640m.g, orange1.1g041502m.g, orange1.1g010944m.g, orange1.1g046652m.g, orange1.1g037814m.g, orange1.1g041266m.g, orange1.1g014121m.g, orange1.1g003467m.g, orange1.1g037337m.g, orange1.1g037040m.g, orange1.1g040000m.g, orange1.1g039068m.g, orange1.1g042687m.g, orange1.1g006426m.g,
orange1.1g042116m.g, orange1.1g025197m.g, orange1.1g007667m.g, orange1.1g000616m.g, orange1.1g035148m.g, orange1.1g042490m.g, orange1.1g043131m.g, orange1.1g032167m.g, orange1.1g008862m.g, orange1.1g011514m.g, orange1.1g007790m.g, orange1.1g001253m.g, orange1.1g034546m.g, orange1.1g045399m.g, orange1.1g036338m.g, orange1.1g045346m.g, orange1.1g040304m.g, orange1.1g014356m.g, orange1.1g048668m.g, orange1.1g008060m.g, orange1.1g030037m.g, orange1.1g007916m.g, orange1.1g024547m.g, orange1.1g044415m.g, orange1.1g015872m.g,
orange1.1g004240m.g, orange1.1g000432m.g, orange1.1g032112m.g, orange1.1g009555m.g, orange1.1g021633m.g, orange1.1g047816m.g, orange1.1g046151m.g, orange1.1g040734m.g, orange1.1g043994m.g, orange1.1g045325m.g, orange1.1g033725m.g, orange1.1g017527m.g, orange1.1g011403m.g, orange1.1g014660m.g, orange1.1g018172m.g, orange1.1g032663m.g, orange1.1g011857m.g, orange1.1g003484m.g, orange1.1g037569m.g, orange1.1g008602m.g, orange1.1g046304m.g, orange1.1g021590m.g, orange1.1g033227m.g, orange1.1g035670m.g, orange1.1g048381m.g,
orange1.1g015370m.g, orange1.1g035374m.g, orange1.1g028728m.g, orange1.1g034008m.g, orange1.1g039860m.g, orange1.1g001583m.g, orange1.1g046262m.g, orange1.1g023047m.g, orange1.1g046286m.g, orange1.1g048325m.g, orange1.1g043137m.g, orange1.1g009162m.g, orange1.1g012099m.g, orange1.1g015713m.g, orange1.1g044599m.g, orange1.1g036426m.g, orange1.1g001531m.g, orange1.1g035546m.g, orange1.1g016183m.g, orange1.1g043458m.g, orange1.1g008330m.g, orange1.1g044878m.g, orange1.1g039265m.g, orange1.1g048036m.g, orange1.1g041191m.g,
orange1.1g014595m.g, orange1.1g027033m.g, orange1.1g018751m.g, orange1.1g031391m.g, orange1.1g005651m.g, orange1.1g042300m.g, orange1.1g039275m.g, orange1.1g047276m.g, orange1.1g020746m.g, orange1.1g006152m.g, orange1.1g001845m.g, orange1.1g036765m.g, orange1.1g047391m.g, orange1.1g025630m.g, orange1.1g028144m.g, orange1.1g018107m.g, orange1.1g034851m.g, orange1.1g048169m.g, orange1.1g031388m.g, orange1.1g020106m.g, orange1.1g015397m.g, orange1.1g043702m.g, orange1.1g039542m.g, orange1.1g021498m.g, orange1.1g000251m.g

Regulon: orange1.1g018368m.g targets
